# Starch and sucrose metabolism - Sugiyamaella lignohabitans
KEGG pathway slb00500
Organism: Sugiyamaella lignohabitans (Eukaryotes > Fungi > Ascomycetes > Dipodascomycetes)
Derived from the reference map by orthology, which does not show that the pathway is active here.
Class: Metabolism > Carbohydrate metabolism

## Glycogen biosynthesis, glucose-1P => glycogen/starch (module M00854, complete in this genome)
Step 1: D-Glucose 1-phosphate => UDP-glucose. UTP + D-Glucose 1-phosphate <=> Diphosphate + UDP-glucose (R00289, EC 2.7.7.9). Catalysed by UTP--glucose-1-phosphate uridylyltransferase: UGP1 (AWJ20_1132).
Step 2: UDP-glucose => Amylose. UDP-glucose + Amylose <=> UDP + Amylose (R00292, EC 2.4.1.11). Catalysed by glycogen synthase: GSY1 (AWJ20_4133); glycogenin: GLG1 (AWJ20_3597).
Step 3: From the substrate of step 1: D-Glucose 1-phosphate => ADP-glucose. Reaction R00948. No gene is listed for this step.
Step 4: ADP-glucose => Amylose. Reaction R02421. No gene is listed for this step.
Step 5: Amylose <=> Starch (R02110, EC 2.4.1.18). Catalysed by 1,4-alpha-glucan branching enzyme: GLC3 (AWJ20_2858).

## Glycogen degradation, glycogen => glucose-6P (module M00855, complete in this genome)
Step 1: Starch => D-Glucose 1-phosphate. Starch + Orthophosphate <=> Amylose + D-Glucose 1-phosphate (R02111, EC 2.4.1.1). Catalysed by glycogen phosphorylase: GPH1 (AWJ20_1060); glycogen debranching enzyme: GDB1 (AWJ20_1844).
Step 2: D-Glucose 1-phosphate <=> D-Glucose 6-phosphate (R08639, EC 5.4.2.2). Catalysed by phosphoglucomutase: PRM15 (AWJ20_2402), PGM2 (AWJ20_4844).

## Further reactions
D-Glucose => D-Glucose 6-phosphate. ATP + D-Glucose <=> ADP + D-Glucose 6-phosphate (R00299, EC 2.7.1.1). Catalysed by hexokinase: HXK2 (AWJ20_2590), GLK1 (AWJ20_361), HXK2 (AWJ20_4024).
alpha,alpha-Trehalose => D-Glucose. alpha,alpha-Trehalose + H2O <=> 2 D-Glucose (R00010, EC 3.2.1.28). Catalysed by alpha,alpha-trehalase: NTH1 (AWJ20_382).
D-Glucose 6-phosphate <=> D-Fructose 6-phosphate (R00771, EC 5.3.1.9). Catalysed by glucose-6-phosphate isomerase: PGI1 (AWJ20_119).
UDP-glucose + D-Glucose 6-phosphate => alpha,alpha'-Trehalose 6-phosphate. UDP-glucose + alpha-D-Glucose 6-phosphate <=> UDP + alpha,alpha'-Trehalose 6-phosphate (R02737, EC 2.4.1.15). Catalysed by trehalose 6-phosphate synthase: TPS1 (AWJ20_1124); trehalose 6-phosphate synthase/phosphatase: TPS2 (AWJ20_4547).
alpha,alpha'-Trehalose 6-phosphate => alpha,alpha-Trehalose. alpha,alpha'-Trehalose 6-phosphate + H2O <=> alpha,alpha-Trehalose + Orthophosphate (R02778, EC 3.1.3.12). Catalysed by trehalose 6-phosphate synthase/phosphatase: TPS2.
Cellobiose => D-Glucose. Cellobiose + H2O <=> 2 D-Glucose (R00306, EC 3.2.1.21). Catalysed by beta-glucosidase: AWJ20_1374, AWJ20_3051.
Cellodextrin => Cellobiose + D-Glucose. Cellodextrin + (n-2) H2O <=> (n-2) D-Glucose + Cellobiose (R02887, EC 3.2.1.21). Catalysed by beta-glucosidase: AWJ20_1374, AWJ20_3051.
ADP-glucose => D-Glucose 1-phosphate. ADP-glucose + H2O <=> AMP + D-Glucose 1-phosphate (R00951, EC 3.6.1.21). Catalysed by ADP-sugar diphosphatase: AWJ20_1306.
Starch => D-Glucose. Starch + H2O <=> D-Glucose + Starch (R01790, EC 3.2.1.3). Catalysed by glucoamylase: SGA1 (AWJ20_4030).
Dextrin => D-Glucose. Dextrin + H2O <=> D-Glucose + Dextrin (R01791, EC 3.2.1.3). Catalysed by glucoamylase: SGA1.
D-Fructose => D-Fructose 6-phosphate. ATP + D-Fructose <=> ADP + D-Fructose 6-phosphate (R00760, EC 2.7.1.1). Catalysed by hexokinase: HXK2, GLK1.
UDP-glucose => 1,3-beta-D-Glucan. UDP-glucose + 1,3-beta-D-Glucan <=> UDP + 1,3-beta-D-Glucan (R03118, EC 2.4.1.34). Catalysed by 1,3-beta-glucan synthase: FKS1 (AWJ20_1120), FKS1 (AWJ20_4200).
1,3-beta-D-Glucan => D-Glucose. 1,3-beta-D-Glucan + H2O <=> D-Glucose + 1,3-beta-D-Glucan (R00308, EC 3.2.1.39, 3.2.1.58). Catalysed by glucan endo-1,3-beta-D-glucosidase: BGL2 (AWJ20_487); glucan 1,3-beta-glucosidase: EXG1 (AWJ20_1022), EXG2 (AWJ20_5205).
beta-D-Glucoside => D-Glucose. beta-D-Glucoside + H2O <=> D-Glucose + ROH (R03527, EC 3.2.1.21). Catalysed by beta-glucosidase: AWJ20_1374, AWJ20_3051.

## Other genes on the map
TPS3 (AWJ20_2970): Tps3p [K22337]

## Modules complete in this genome
Glycogen degradation, glycogen => glucose-6P (M00855)
Glycogen biosynthesis, glucose-1P => glycogen/starch (M00854)
